Peroxisome - Caulobacter segnis
KEGG pathway cse04146
Organism: Caulobacter segnis (Prokaryotes > Bacteria > Alphaproteobacteria > Caulobacter)
Projected from a reference pathway through KEGG orthologs, so not all of it need apply to this organism.
Class: Cellular Processes > Transport and catabolism

## Genes
Cseg_2129: L-carnitine dehydratase/bile acid-inducible protein F [K01796; EC 5.1.99.4]
Cseg_3891: NUDIX hydrolase [K03426; EC 3.6.1.22]
Cseg_1184: isocitrate dehydrogenase, NADP-dependent [K00031; EC 1.1.1.42]
Cseg_0532: pyruvate carboxyltransferase [K01640; EC 4.1.3.4]
Cseg_0264: Catalase [K03781; EC 1.11.1.6]
Cseg_0759: Catalase [K03781; EC 1.11.1.6]
Cseg_2623: superoxide dismutase copper/zinc binding protein [K04565; EC 1.15.1.1]
Cseg_4045: Superoxide dismutase [K04564; EC 1.15.1.1]
